Pathway: Fructose and mannose metabolism - Streptomyces liangshanensis
KEGG pathway slia00051
Organism: Streptomyces liangshanensis (Prokaryotes > Bacteria > Actinomycetota > Streptomyces)
Projected from a reference pathway through KEGG orthologs, so not all of it need apply to this organism.
Class: Metabolism > Carbohydrate metabolism

[GDP-Man biosynthesis, Fru-6P => GDP-Man (module M01000, complete in this genome)]
1) D-Fructose 6-phosphate <=> D-Mannose 6-phosphate. D-Mannose 6-phosphate <=> D-Fructose 6-phosphate (R00772, EC 5.3.1.8). Catalysed by mannose-6-phosphate isomerase: manA (HA039_21615).
2) D-Mannose 6-phosphate <=> D-Mannose 1-phosphate (R01818, EC 5.4.2.8). Catalysed by phosphomannomutase: HA039_12280, HA039_21600; mannose-1-phosphate guanylyltransferase / phosphomannomutase: HA039_29265.
3) D-Mannose 1-phosphate => GDP-mannose. GTP + D-Mannose 1-phosphate <=> Diphosphate + GDP-mannose (R00885, EC 2.7.7.13). Catalysed by mannose-1-phosphate guanylyltransferase: HA039_21500; mannose-1-phosphate guanylyltransferase / phosphomannomutase: HA039_29265.

[Further reactions]
  D-Fructose => D-Fructose 6-phosphate. ATP + D-Fructose <=> ADP + D-Fructose 6-phosphate (R00760, EC 2.7.1.4). Catalysed by fructokinase: HA039_26285, HA039_03180.
  D-Fructose 6-phosphate => D-Fructose 1,6-bisphosphate. ATP + D-Fructose 6-phosphate <=> ADP + D-Fructose 1,6-bisphosphate (R00756, EC 2.7.1.11). Catalysed by ATP-dependent phosphofructokinase / diphosphate-dependent phosphofructokinase: HA039_10050, HA039_30240.
  D-Fructose 1,6-bisphosphate => D-Fructose 6-phosphate. D-Fructose 1,6-bisphosphate + H2O <=> D-Fructose 6-phosphate + Orthophosphate (R00762, EC 3.1.3.11). Catalysed by fructose-1,6-bisphosphatase II: glpX (HA039_11650).
  D-Fructose 6-phosphate <=> D-Fructose 1,6-bisphosphate. Diphosphate + D-Fructose 6-phosphate <=> Orthophosphate + D-Fructose 1,6-bisphosphate (R00764, EC 2.7.1.90). Catalysed by ATP-dependent phosphofructokinase / diphosphate-dependent phosphofructokinase: HA039_10050, HA039_30240.
  D-Fructose 1,6-bisphosphate <=> D-Glyceraldehyde 3-phosphate. D-Fructose 1,6-bisphosphate <=> Glycerone phosphate + D-Glyceraldehyde 3-phosphate (R01068, EC 4.1.2.13). Catalysed by fructose-bisphosphate aldolase, class II: fbaA (HA039_15665), HA039_19310.
  D-Glyceraldehyde 3-phosphate <=> Glycerone phosphate (R01015, EC 5.3.1.1). Catalysed by triosephosphate isomerase (TIM): HA039_26345.
  D-Fructose 1-phosphate <=> Glycerone phosphate + D-Glyceraldehyde (R02568, EC 4.1.2.13). Catalysed by fructose-bisphosphate aldolase, class II: fbaA, HA039_19310.
  L-Rhamnose <=> L-Rhamnulose (R02437, EC 5.3.1.14). Catalysed by L-rhamnose isomerase / sugar isomerase: rhaI (HA039_01865).
  L-Rhamnulose => L-Rhamnulose 1-phosphate. ATP + L-Rhamnulose <=> ADP + L-Rhamnulose 1-phosphate (R03014, EC 2.7.1.5). Catalysed by rhamnulokinase: HA039_01855.
  alpha-D-Glucose <=> D-Fructose (R00878, EC 5.3.1.5). Catalysed by xylose isomerase: xylA (HA039_04750).
  D-Sorbitol => alpha-D-Glucose. D-Sorbitol + Oxygen <=> alpha-D-Glucose + Hydrogen peroxide (R11620, EC 1.1.3.41). Catalysed by alditol oxidase: HA039_32885.
  L-Fuculose 1-phosphate => (S)-Lactaldehyde + Glycerone phosphate. L-Fuculose 1-phosphate <=> Glycerone phosphate + (S)-Lactaldehyde (R02262, EC 4.1.2.17). Catalysed by L-fuculose-phosphate aldolase: HA039_26710.
  D-Allose 6-phosphate <=> D-Allulose 6-phosphate (R09030, EC 5.3.1.6). Catalysed by ribose 5-phosphate isomerase B: HA039_23305.
  L-Fucose => L-Fucono-1,5-lactone. L-Fucose + NAD+ <=> L-Fucono-1,5-lactone + NADH + H+ (R08926, EC 1.1.1.122). Catalysed by D-threo-aldose 1-dehydrogenase: HA039_03060.
  L-Fucono-1,5-lactone => L-Fuconate. L-Fucono-1,5-lactone + H2O <=> L-Fuconate (R10689, EC 3.1.1.120). Catalysed by L-fucono-1,5-lactonase: HA039_03055.
  L-Fuconate => 2-Dehydro-3-deoxy-L-fuconate. L-Fuconate <=> 2-Dehydro-3-deoxy-L-fuconate + H2O (R03688, EC 4.2.1.68). Catalysed by L-fuconate dehydratase: HA039_27810.
  D-Mannitol 1-phosphate <=> Mannitol. D-Mannitol 1-phosphate + H2O <=> Mannitol + Orthophosphate (R02167, EC 3.1.3.22). Catalysed by mannitol-1-/sugar-/sorbitol-6-phosphatase: HA039_24485, HA039_28445.

[Modules complete in this genome]
  GDP-Man biosynthesis, Fru-6P => GDP-Man (M01000)
